A KEGG organism pathway
Organism: Rhodopseudomonas sp. BAL398 (Prokaryotes > Bacteria > Alphaproteobacteria > Rhodopseudomonas)
Genes are placed on KEGG's reference pathway by orthology. The organism may not use every step.
Only part of this genome's gene assignments is listed here.

## Reaction sequence 1
1) D-Glucose 1-phosphate => ADP-glucose. ATP + D-Glucose 1-phosphate <=> Diphosphate + ADP-glucose (R00948, EC 2.7.7.27). Catalysed by glucose-1-phosphate adenylyltransferase: glgC (RBJ75_20705).
2) ADP-glucose => Amylose. ADP-glucose + Amylose <=> ADP + Amylose (R02421, EC 2.4.1.21). Catalysed by starch synthase: glgA (RBJ75_20710).
3) Amylose <=> Starch (R02110, EC 2.4.1.18). Catalysed by 1,4-alpha-glucan branching enzyme: glgB (RBJ75_01425).
4) Starch => Maltodextrin. Starch + n H2O <=> (n+1) Maltodextrin (R11261, EC 3.2.1.68). Catalysed by isoamylase: glgX (RBJ75_00030), glgX (RBJ75_01420), glgX (RBJ75_02735).
5) Maltodextrin <=> 1-alpha-D-[(1->4)-alpha-D-Glucosyl](n-1)-alpha-D-glucopyranoside (R01824, EC 5.4.99.15). Catalysed by (1->4)-alpha-D-glucan 1-alpha-D-glucosylmutase: treY (RBJ75_01410).
6) 1-alpha-D-[(1->4)-alpha-D-Glucosyl](n-1)-alpha-D-glucopyranoside => alpha,alpha-Trehalose. 1-alpha-D-[(1->4)-alpha-D-Glucosyl](n-1)-alpha-D-glucopyranoside + H2O <=> alpha,alpha-Trehalose + Maltodextrin (R11256, EC 3.2.1.141). Catalysed by maltooligosyltrehalose trehalohydrolase: treZ (RBJ75_01415).

## Further reactions
  D-Glucose 1-phosphate => UDP-glucose. UTP + D-Glucose 1-phosphate <=> Diphosphate + UDP-glucose (R00289, EC 2.7.7.9). Catalysed by UTP--glucose-1-phosphate uridylyltransferase: RBJ75_23840.
  Starch => D-Glucose 1-phosphate. Starch + Orthophosphate <=> Amylose + D-Glucose 1-phosphate (R02111, EC 2.4.1.1). Catalysed by 4-alpha-glucanotransferase: malQ (RBJ75_01440).
  D-Glucose 1-phosphate <=> D-Glucose 6-phosphate (R08639, EC 5.4.2.2). Catalysed by phosphoglucomutase: pgm (RBJ75_27555).
  D-Glucose 1-phosphate => CDP-glucose. CTP + D-Glucose 1-phosphate <=> Diphosphate + CDP-glucose (R00956, EC 2.7.7.33). Catalysed by glucose-1-phosphate cytidylyltransferase: RBJ75_16895, rfbF (RBJ75_26845).
  alpha,alpha'-Trehalose 6-phosphate => alpha,alpha-Trehalose. alpha,alpha'-Trehalose 6-phosphate + H2O <=> alpha,alpha-Trehalose + Orthophosphate (R02778, EC 3.1.3.12). Catalysed by trehalose 6-phosphate phosphatase: otsB (RBJ75_17465).
  alpha-Maltose 1-phosphate => Amylose. alpha-Maltose 1-phosphate + Amylose(n) <=> Orthophosphate + Amylose(n+2) (R09994, EC 2.4.99.16). Catalysed by starch synthase (maltosyl-transferring): RBJ75_01435.
  Maltose => D-Glucose + Amylose. Amylose + n D-Glucose <=> n Maltose (R05196, EC 2.4.1.25). Catalysed by 4-alpha-glucanotransferase: malQ.

This pathway is Starch and sucrose metabolism - Rhodopseudomonas sp. BAL398.
KEGG pathway rhol00500
Class: Metabolism > Carbohydrate metabolism

## Modules complete in this genome
  Trehalose biosynthesis, D-glucose-1P => trehalose (M00565)
  Glycogen biosynthesis, glucose-1P => glycogen/starch (M00854)
